# Prescottella defluvii SampleD3_15

Carbohydrate-active enzymes of this genome, by CAZy family (locus or protein name [GenBank protein]).
Taxonomy ID: 1323361
Lineage: cellular organisms; Bacteria; Bacillati; Actinomycetota; Actinomycetes; Mycobacteriales; Nocardiaceae; Prescottella
Glycoside Hydrolases (GH) in 29 proteins; GlycosylTransferases (GT) in 30 proteins; Carbohydrate Esterases (CE) in 3 proteins

GH1
  P9209_20935 (fragment) [WFR71425.1]
  P9209_20930 (fragment) [WFR71424.1]
  P9209_20920 (fragment) [WFR74661.1]
GH3
  P9209_13975 (fragment) [WFR74298.1]
  P9209_27040 [WFR72117.1]
  P9209_13980 (fragment) [WFR74299.1]
  P9209_07525 [WFR73494.1]
GH5
  P9209_25210 (fragment) [WFR74703.1]
  P9209_26855 [WFR72097.1]
  P9209_03910 [WFR72998.1]
GH16
  P9209_07725 [WFR73523.1]
GH18
  P9209_20225 (fragment) [WFR71356.1]
  P9209_20230 (fragment) [WFR71357.1]
GH19
  P9209_19480 (fragment) [WFR71304.1]
GH25
  P9209_03860 [WFR72991.1]
GH63
  P9209_03855 [WFR72990.1]
GH65
  P9209_20150 (fragment) [WFR74651.1]
  P9209_18560 (fragment) [WFR74634.1]
  P9209_18565 (fragment) [WFR74635.1]
  P9209_18570 (fragment) [WFR74636.1]
GH76
  P9209_08375 [WFR73610.1]
GH128
  P9209_01975 [WFR72736.1]
GH183
  P9209_13755 [WFR74274.1]
  P9209_16175 [WFR70958.1]
GHnc
  P9209_09305 [WFR73741.1]
  P9209_24710 [WFR71854.1]
  P9209_12385 [WFR74115.1]
  P9209_17585 [WFR71138.1]
  P9209_26050 [WFR72015.1]
GT1
  P9209_21480 [WFR71479.1]
GT2
  P9209_18380 [WFR74632.1]
  P9209_02260 [WFR72771.1]
  P9209_01950 [WFR72733.1]
  P9209_04610 [WFR73093.1]
  P9209_07900 (fragment) [WFR73551.1]
  P9209_24065 (fragment) [WFR71787.1]
  P9209_20265 [WFR71363.1]
  P9209_24050 [WFR71784.1]
  P9209_03895 [WFR72997.1]
  P9209_01985 [WFR72738.1]
  P9209_24060 (fragment) [WFR71786.1]
  P9209_07895 (fragment) [WFR73550.1]
  P9209_24045 (fragment) [WFR71783.1]
  P9209_24055 (fragment) [WFR71785.1]
  P9209_11835 [WFR74060.1]
  P9209_24040 (fragment) [WFR71782.1]
  P9209_24070 (fragment) [WFR71788.1]
GT4
  P9209_09295 (MshA) [WFR73739.1]
  P9209_24750 (GlgA) [WFR71857.1]
  P9209_20800 [WFR71411.1]
GT26
  P9209_07890 (fragment) [WFR73549.1]
GT51
  P9209_00420 [WFR74394.1]
  P9209_04110 [WFR74436.1]
GT81
  P9209_24775 [WFR71860.1]
GT85
  P9209_02100 [WFR72754.1]
GT87
  P9209_16465 [WFR70995.1]
  P9209_24990 [WFR71889.1]
  P9209_08690 [WFR73654.1]
GT94
  P9209_07865 [WFR73544.1]
CE1
  P9209_02235 [WFR72769.1]
  P9209_20770 [WFR71409.1]
CE14
  P9209_25660 (McA) [WFR71970.1]